L-arginine degradation via AST pathway in Candidatus Ishikawaella capsulata Mpkobe

Class: Amino-acid degradation. Proteins placed by automatic annotation (unreviewed entries).

Sub-pathway: L-glutamate and succinate from L-arginine
Step 2 of 5: N-succinylarginine dihydrolase (EC 3.5.3.23). Genes: astB (C5WDT9)
  N(2)-succinyl-L-arginine + 2 H2O + 2 H(+) = N(2)-succinyl-L-ornithine + 2 NH4(+) + CO2 [RHEA:19533]
Step 5 of 5: succinylglutamate desuccinylase (EC 3.5.1.96). Genes: astE (ICMP_426, C5WD73)
  N-succinyl-L-glutamate + H2O = L-glutamate + succinate [RHEA:15169]
